Organism: candidate division MSBL1 archaeon SCGC-AAA259M10. Proteins placed by automatic annotation (unreviewed entries).

Member: phosphoglycerol geranylgeranyltransferase (EC 2.5.1.41). Genes: AKJ40_00130 (A0A133V367)
  sn-glycerol 1-phosphate + (2E,6E,10E)-geranylgeranyl diphosphate = sn-3-O-(geranylgeranyl)glycerol 1-phosphate + diphosphate [RHEA:23404]
Member. Genes: AKJ40_00420 (A0A133V2W7)
  a 2,3-bis-O-phytanyl-sn-glycerol 1-phospholipid + 8 A = a 2,3-bis-O-(geranylgeranyl)-sn-glycerol 1-phospholipid + 8 AH2 [RHEA:64376]
  CDP-2,3-bis-O-(geranylgeranyl)-sn-glycerol + 8 AH2 = CDP-2,3-bis-O-(phytanyl)-sn-glycerol + 8 A [RHEA:84207]
  archaetidylserine + 8 AH2 = 2,3-bis-O-phytanyl-sn-glycero-3-phospho-L-serine + 8 A [RHEA:84215]
  2,3-bis-O-(phytanyl)-sn-glycerol 1-phosphate + 8 A = 2,3-bis-O-(geranylgeranyl)-sn-glycerol 1-phosphate + 8 AH2 [RHEA:64368]

Pathway: glycerophospholipid metabolism (membrane lipid metabolism) in candidate division MSBL1 archaeon SCGC-AAA259M10.
